# OBART03G08950 targets

Organism: Oryza barthii
Source: PlantRegMap
Method: promoter scan with the factor's binding motif, no further support

Genes with the motif in their promoter (206):
OBART05G16820, OBART08G03760, OBART05G10720, OBART10G09850, OBART01G01760, EPlOBAG00000002478, OBART06G01730, OBART05G02930, OBART01G26760, OBART06G19330, OBART08G20460, OBART05G21760, OBART02G18210, OBART05G09500, OBART04G21700, OBART07G10570, OBART10G08580, OBART09G19810, OBART11G02990, OBART03G38540, OBART07G12840, OBART04G19120, OBART01G20160, OBART01G04180, OBART01G21850,
OBART03G34610, OBART01G08840, OBART07G16370, EPlOBAG00000000472, OBART09G16200, OBART01G22160, OBART02G17240, OBART11G03380, OBART08G07980, OBART06G12550, OBART09G14760, OBART02G04420, OBART05G28180, OBART02G30850, OBART04G18780, OBART05G08330, OBART09G19080, OBART07G17230, EPlOBAG00000002375, OBART08G05090, OBART01G01770, OBART05G23610, OBART05G10850, OBART12G02350, OBART07G26670,
OBART04G11410, OBART03G29060, OBART11G13230, OBART02G08100, OBART01G23990, OBART03G28990, EPlOBAG00000001932, OBART09G06410, OBART04G24150, OBART03G21930, OBART07G16070, OBART11G09150, OBART07G17840, OBART02G09550, OBART10G10710, OBART12G11180, OBART04G17130, OBART04G17120, OBART12G05570, OBART12G18020, OBART02G14690, OBART06G04710, OBART02G30840, OBART03G28980, OBART04G09110,
OBART11G03980, OBART04G13650, OBART07G20100, OBART05G21620, OBART01G29390, OBART01G30970, OBART01G31660, OBART07G02860, OBART07G22410, OBART06G17300, OBART05G01890, OBART09G09820, OBART08G01770, EPlOBAG00000002411, OBART02G37600, OBART07G09910, OBART02G16420, OBART01G00570, OBART03G35310, OBART02G02760, OBART01G04320, OBART06G02880, OBART07G18980, OBART02G31210, OBART06G08380,
OBART05G13510, OBART03G22890, OBART09G05780, OBART09G09560, OBART07G22070, OBART03G38420, OBART10G16630, OBART03G22900, OBART04G13760, OBART06G13280, OBART04G03790, OBART11G17990, OBART02G15100, OBART08G05130, OBART08G08630, OBART01G09220, OBART03G15360, OBART06G12090, OBART03G35140, OBART01G35320, OBART02G27540, OBART11G01010, EPlOBAG00000000325, OBART06G04350, OBART11G10190,
OBART03G09970, OBART07G02360, OBART03G28230, OBART03G18330, OBART02G08850, OBART02G30920, OBART11G07270, OBART12G11620, OBART11G06370, OBART11G16080, OBART11G20290, OBART04G19960, OBART10G05390, OBART03G16060, OBART06G03100, OBART01G30710, OBART04G23290, OBART12G15440, OBART04G00700, OBART12G10750, OBART10G16890, OBART06G20530, OBART05G12530, OBART02G21410, OBART08G21160,
OBART02G05330, OBART09G03980, OBART01G04190, OBART08G01710, OBART03G14370, OBART11G17590, OBART10G09300, OBART11G19460, OBART11G20870, OBART01G41870, OBART01G02490, OBART03G17070, OBART11G12450, OBART09G07440, OBART11G02900, OBART01G30020, OBART04G10820, OBART01G10140, OBART08G03010, OBART03G07060, OBART08G21260, OBART07G01740, OBART07G09920, OBART09G02850, OBART03G12310,
OBART06G27430, EPlOBAG00000002764, OBART08G12030, OBART01G14170, OBART04G25660, OBART02G10220, OBART05G24410, OBART11G21750, OBART09G12070, OBART01G26750, OBART05G10460, OBART08G07850, OBART09G14750, OBART02G14620, OBART07G02190, OBART01G30700, OBART04G06610, EPlOBAG00000000612, OBART05G23040, OBART02G36890, OBART08G02360, OBART04G11260, OBART09G10190, OBART04G12980, OBART05G18860,
OBART05G24480, OBART05G02550, EPlOBAG00000002613, OBART08G12420, OBART01G39620, OBART09G11390
